Organism: Solanum tuberosum

Inferred computationally, by protein orthology, from the curated rice pathway; names of forms and residue numbers follow that pathway's proteins.

Steps in order:

(1) Cyanate lyase
Reaction: HCO3- + cyanate + H+ -> CO2 + carbamate
Takes place in: cytosol
Catalysed by: CYN, cyanate hydratase activity (EC 4.2.1.104)
Where:
  HCO3- = hydrogencarbonate
Leads to: step 2

(2) carbonic anhydrase
Reaction: CO2 + H2O -> HCO3-
Takes place in: cytosol
Catalysed by: carbonate dehydratase, carbonate dehydratase activity (EC 4.2.1.1)
Where:
  carbonate dehydratase = any of LOC102602780, PGSC0003DMG400037605, Homologues of carbonic anhydrase (LOC_OS01G45274), LOC102599109
  Homologues of carbonic anhydrase (LOC_OS01G45274) = any of PGSC0003DMG400000493, PGSC0003DMG400006956, LOC102604042

Participating genes (7): CYN, LOC102599109, LOC102602780, LOC102604042, PGSC0003DMG400000493, PGSC0003DMG400006956, PGSC0003DMG400037605

Pathway: Cyanate degradation
Plant Reactome R-STU-1119586; GO: cyanate catabolic process (GO:0009440)

Part of: Inorganic nutrients metabolism